NAD(P)/NADPH interconversion in Fistulifera solaris
Subsystem of 16bestgem Fistulifera solaris, a genome-scale metabolic model of Fistulifera solaris. It holds 4 reactions and 64 genes.

- NAD+ + ATP → H+ + NADP+ + ADP in the cytosol. NAD+ kinase, encoded by (FisN_5Lh119 and FisN_5Hh119) or (FisN_29Hh086 and FisN_29Lh086) or (FisN_7Hh004 and FisN_7Lh004) or (FisN_11Lh141 and FisN_11Hh141).
- NADH [cytosol] + a ubiquinone [cytosol] + 5 H+ [cytosol] ⇌ 4 H+ [extracellular] + NAD+ [cytosol] + a ubiquinol [cytosol]. NADH dehydrogenase (ubiquinone) Fe-S protein 8, encoded by (FisN_6Lh217 and FisN_6Hh217) or (FisN_8Hh288 and FisN_8Lh288) or (FisN_1Hh312 and FisN_1Lh312) or (FisN_17Lh026 and FisN_17Hh026) or (FisN_12Hh303 and FisN_12Lh303) or (FisN_2Lh505 and FisN_2Hh505) or (FisN_30Lh077 and FisN_30Hh077) or (FisN_18Lh043 and FisN_18Hh043) or (FisN_5Lh417 and FisN_5Hh417) or (FisN_16Lh310 and FisN_16Hh310) or (FisN_1Lh552 and FisN_1Hh552) or (FisN_13Hh034 and FisN_13Lh034) or (FisN_21Hu254) or (FisN_4Hh144 and FisN_4Lh144) or (FisN_13Lh049 and FisN_13Hh049) or (FisN_23Hh135 and FisN_23Lh135) or (FisN_20Hh013 and FisN_20Lh013) or (FisN_5Lh385 and FisN_5Hh385) or (FisN_19Hh240 and FisN_19Lh240) or (FisN_18Hh043 and FisN_18Lh043 and FisN_19Lh240 and FisN_19Hh240 and FisN_20Hh013 and FisN_20Lh013) or (FisN_4Hu524) or (FisN_24Hh119 and FisN_24Lh119) or (FisN_5Lh305 and FisN_5Hh305) or (FisN_3Hh419 and FisN_3Lh419) or (FisN_5Hh433 and FisN_5Lh433) or (FisN_4Hh311 and FisN_4Lh311).
- NADH + ATP → H+ + NADPH + ADP in the cytosol. ATP:NADH 2'-phosphotransferase, encoded by FisN_29Hh086 and FisN_29Lh086.
- NAD+ + NADPH ⇌ NADH + NADP+ in the cytosol. NAD(P) transhydrogenase, encoded by (FisN_25Lh015 and FisN_25Hh015) or (FisN_7Hh321 and FisN_7Lh321) or (FisN_16Lh281 and FisN_16Hh281) or (FisN_11Lh328) or (FisN_11Hh328).

Genes: FisN_5Lh119, FisN_5Hh119, FisN_29Hh086, FisN_29Lh086, FisN_7Hh004, FisN_7Lh004, FisN_11Lh141, FisN_11Hh141, FisN_6Lh217, FisN_6Hh217, FisN_8Hh288, FisN_8Lh288, FisN_1Hh312, FisN_1Lh312, FisN_17Lh026, FisN_17Hh026, FisN_12Hh303, FisN_12Lh303, FisN_2Lh505, FisN_2Hh505, FisN_30Lh077, FisN_30Hh077, FisN_18Lh043, FisN_18Hh043, FisN_5Lh417, FisN_5Hh417, FisN_16Lh310, FisN_16Hh310, FisN_1Lh552, FisN_1Hh552, FisN_13Hh034, FisN_13Lh034, FisN_21Hu254, FisN_4Hh144, FisN_4Lh144, FisN_13Lh049, FisN_13Hh049, FisN_23Hh135, FisN_23Lh135, FisN_20Hh013, FisN_20Lh013, FisN_5Lh385, FisN_5Hh385, FisN_19Hh240, FisN_19Lh240, FisN_4Hu524, FisN_24Hh119, FisN_24Lh119, FisN_5Lh305, FisN_5Hh305, FisN_3Hh419, FisN_3Lh419, FisN_5Hh433, FisN_5Lh433, FisN_4Hh311, FisN_4Lh311, FisN_25Lh015, FisN_25Hh015, FisN_7Hh321, FisN_7Lh321, FisN_16Lh281, FisN_16Hh281, FisN_11Lh328, FisN_11Hh328